Organism: Allobranchiibius huperziae. Proteins placed by automatic annotation (unreviewed entries).

Sub-pathway: L-homocysteine from O-succinyl-L-homoserine
Step 1 of 1. Genes: metZ (HNR15_001034, A0A853DGU5)
  O-succinyl-L-homoserine + hydrogen sulfide = L-homocysteine + succinate [RHEA:27826]

Sub-pathway: L-homoserine from L-aspartate
Step 1 of 3: aspartate kinase (EC 2.7.2.4). Genes: HNR15_000331 (A0A853D8R8)
  L-aspartate + ATP = 4-phospho-L-aspartate + ADP [RHEA:23776]
Step 2 of 3: aspartate-semialdehyde dehydrogenase (EC 1.2.1.11). Genes: asd (HNR15_000332, A0A853DBM2)
  L-aspartate 4-semialdehyde + phosphate + NADP(+) = 4-phospho-L-aspartate + NADPH + H(+) [RHEA:24284]
Step 3 of 3: homoserine dehydrogenase (EC 1.1.1.3). Genes: HNR15_002391 (A0A853DF41)
  L-homoserine + NAD(+) = L-aspartate 4-semialdehyde + NADH + H(+) [RHEA:15757]
  L-homoserine + NADP(+) = L-aspartate 4-semialdehyde + NADPH + H(+) [RHEA:15761]

Sub-pathway: L-methionine from L-homocysteine (MetH route)
Step 1 of 1: methionine synthase (EC 2.1.1.13). Genes: HNR15_001584 (A0A853DIK5)
  (6S)-5-methyl-5,6,7,8-tetrahydrofolate + L-homocysteine = (6S)-5,6,7,8-tetrahydrofolate + L-methionine [RHEA:11172]

Sub-pathway: O-acetyl-L-homoserine from L-homoserine
Step 1 of 1: homoserine O-acetyltransferase (EC 2.3.1.31). Genes: metXA (HNR15_002088, A0A853DLW8)
  L-homoserine + acetyl-CoA = O-acetyl-L-homoserine + CoA [RHEA:13701]

Pathway: L-methionine biosynthesis via de novo pathway (amino-acid biosynthesis) in Allobranchiibius huperziae.
